# Cell wall organisation > pectin > rhamnogalacturonan I > modification and degradation > alpha-L-arabinofuranosidase activities

Organism: Glycine max
Source: MapMan bin assignment (MapMan store resource 533)

Cell wall organisation > pectin > rhamnogalacturonan I > modification and degradation > alpha-L-arabinofuranosidase activities > bifunctional alpha-L-arabinofuranosidase and beta-D-xylosidase (ASD) (9):
glyma.19g122000, glyma.19g124700, LOC100780771, LOC100787207, LOC100787734, LOC100802745, LOC100806458, LOC100812156, LOC100812703

Cell wall organisation > pectin > rhamnogalacturonan I > modification and degradation > alpha-L-arabinofuranosidase activities > bifunctional alpha-L-arabinofuranosidase and beta-D-xylosidase (BXL) (15):
LOC100778624 LOC100780688 LOC100783609 LOC100786744 LOC100789316 LOC100792948 LOC100798630 LOC100798939 LOC100801565 LOC100805839 LOC100806310 LOC100809501 LOC100812757 LOC100812823 LOC100817869

Identifier: 21.3.2.2.4
Parent bin: Cell wall organisation > pectin > rhamnogalacturonan I > modification and degradation
Child terms with annotated genes: Cell wall organisation > pectin > rhamnogalacturonan I > modification and degradation > alpha-L-arabinofuranosidase activities > bifunctional alpha-L-arabinofuranosidase and beta-D-xylosidase (ASD) (9); Cell wall organisation > pectin > rhamnogalacturonan I > modification and degradation > alpha-L-arabinofuranosidase activities > bifunctional alpha-L-arabinofuranosidase and beta-D-xylosidase (BXL) (15)
